A KEGG organism pathway
Organism: Saccharothrix syringae (Prokaryotes > Bacteria > Actinomycetota > Saccharothrix)
Projected from a reference pathway through KEGG orthologs, so not all of it need apply to this organism.

[Reactions]
* Formaldehyde => Formate. Formaldehyde + NAD+ + H2O <=> Formate + NADH + H+ (R00604, EC 1.2.1.46). Catalysed by glutathione-independent formaldehyde dehydrogenase: EKG83_28430.
* Chloroacetaldehyde => Chloroacetic acid. Chloroacetaldehyde + NAD+ + H2O <=> Chloroacetic acid + NADH + H+ (R05286, EC 1.2.1.3). Catalysed by aldehyde dehydrogenase (NAD+): EKG83_06670, EKG83_42925.
* Chloroacetic acid => Glycolate. Chloroacetic acid + H2O <=> Glycolate + Hydrochloric acid (R05287, EC 3.8.1.3). Catalysed by haloacetate dehalogenase: EKG83_24835.
* trans-3-Chloro-2-propene-1-ol => trans-3-Chloroallyl aldehyde. trans-3-Chloro-2-propene-1-ol + NAD+ <=> trans-3-Chloroallyl aldehyde + NADH + H+ (R05233, EC 1.1.1.1). Catalysed by alcohol dehydrogenase, propanol-preferring: EKG83_28935.
* trans-3-Chloroallyl aldehyde => trans-3-Chloroacrylic acid. trans-3-Chloroallyl aldehyde + H2O <=> trans-3-Chloroacrylic acid + 2 H+ (R05237, EC 1.2.1.3). Catalysed by aldehyde dehydrogenase (NAD+): EKG83_06670, EKG83_42925.
* cis-3-Chloro-2-propene-1-ol => cis-3-Chloroallyl aldehyde. cis-3-Chloro-2-propene-1-ol + NAD+ <=> cis-3-Chloroallyl aldehyde + NADH + H+ (R05234, EC 1.1.1.1). Catalysed by alcohol dehydrogenase, propanol-preferring: EKG83_28935.
* cis-3-Chloroallyl aldehyde => cis-3-Chloroacrylic acid. cis-3-Chloroallyl aldehyde + H2O <=> cis-3-Chloroacrylic acid + 2 H+ (R05238, EC 1.2.1.3). Catalysed by aldehyde dehydrogenase (NAD+): EKG83_06670, EKG83_42925.

[Compounds on the reference map, across all species]
CO2; Acetyl-CoA; Glyoxylate; Formate; Formaldehyde; Acetaldehyde; Glycolate; Oxalate; 3-Oxopropanoate; CO; Ethylene glycol; Acetylene; Dichloromethane; Ethylene; Ethylene oxide; trans-1,3-Dichloropropene; cis-1,3-Dichloropropene; trans-3-Chloro-2-propene-1-ol; cis-3-Chloro-2-propene-1-ol; trans-3-Chloroallyl aldehyde; trans-3-Chloroacrylic acid; cis-3-Chloroacrylic acid; 1,2-Dichloroethane; 2-Chloroethanol; Chloroacetaldehyde; Chloroacetic acid; Tetrachloroethene; Trichloroethene; trans-1,2-Dichloroethene; cis-1,2-Dichloroethene; Vinyl chloride; Trichloroethanol; TCE epoxide; Dichloroacetate; Trichloroacetate; Chloral; cis-3-Chloroallyl aldehyde; 1,1,1-Trichloroethane; 1,1-Dichloroethane; Chloroethane; Chloroethylene oxide; 2-Hydroxyethyl-CoM; 2-Chloro-2-hydroxyethyl-CoM

Name of this pathway: Chloroalkane and chloroalkene degradation - Saccharothrix syringae
KEGG pathway ssyi00625
Class: Metabolism > Xenobiotics biodegradation and metabolism

[Related pathways]
* Pyruvate metabolism; Glyoxylate and dicarboxylate metabolism; Methane metabolism
